Urea degradation in Mycobacterium gastri

Class: Nitrogen metabolism. Proteins placed by automatic annotation (unreviewed entries).

Sub-pathway: CO(2) and NH(3) from urea (urease route)
Step 1 of 1: urease (EC 3.5.1.5). Genes: ureA (AWC07_02360, A0A1X1VW73), ureC (AWC07_02370, A0A1X1VWB0), ureB (AWC07_02365, A0A1X1VWE5)
  urea + 2 H2O + H(+) = hydrogencarbonate + 2 NH4(+) [RHEA:20557]
